CTP biosynthesis via salvage pathway in Oscillochloris trichoides DG-6

Class: Pyrimidine metabolism. Proteins placed by automatic annotation (unreviewed entries).

Sub-pathway: CTP from cytidine
Step 1 of 3: uridine/cytidine kinase (EC 2.7.1.48). Genes: udk (OSCT_2859, E1IHQ8)
  uridine + ATP = UMP + ADP + H(+) [RHEA:16825]
  cytidine + ATP = CMP + ADP + H(+) [RHEA:24674]
